Cellular respiration > tricarboxylic acid cycle > succinate dehydrogenase complex > components > component SDH5
Populus trichocarpa, MapMan bin assignment (PLAZA 5.0)

Identifier: 2.3.6.1.5
Parent bin: Cellular respiration > tricarboxylic acid cycle > succinate dehydrogenase complex > components

Genes assigned to this bin (1):
- LOC18104919 (succinate dehydrogenase subunit 5, mitochondrial)
